Pathway: N-Glycan biosynthesis - Garra rufa (doctor fish)
KEGG pathway grf00510
Organism: Garra rufa (doctor fish) (Eukaryotes > Animals > Fishes > Cypriniformes)
The steps and any description are KEGG's general ones. This genome's genes are matched to them by orthology.
Class: Metabolism > Glycan biosynthesis and metabolism

N-glycans or asparagine-linked glycans are major constituents of glycoproteins in eukaryotes. N-glycans are covalently attached to asparagine with the consensus sequence of Asn-X-Ser/Thr by an N-glycosidic bond, GlcNAc b1- Asn. Biosynthesis of N-glycans begins on the cytoplasmic face of the ER membrane with the transferase reaction of UDP-GlcNAc and the lipid-like precursor P-Dol (dolichol phosphate) to generate GlcNAc a1- PP-Dol. After sequential addition of monosaccharides by ALG glycosyltransferases, the N-glycan precursor is attached by the OST (oligosaccharyltransferase) complex to the polypeptide chain that is being synthesized and translocated through the ER membrane. The protein-bound N-glycan precursor is subsequently trimmed, extended, and modified in the ER and Golgi by a complex series of reactions catalyzed by membrane-bound glycosidases and glycosyltransferases. N-glycans thus synthesized are classified into three types: high-mannose type, complex type, and hybrid type. Defects in N-glycan biosynthesis lead to a variety of human diseases known as congenital disorders of glycosylation.

N-glycan precursor biosynthesis (module M00055, complete in this genome)
1. Dolichyl phosphate => N-Acetyl-D-glucosaminyldiphosphodolichol. UDP-N-acetyl-alpha-D-glucosamine + Dolichyl phosphate <=> UMP + N-Acetyl-D-glucosaminyldiphosphodolichol (R05969, EC 2.7.8.15). Catalysed by UDP-N-acetylglucosamine--dolichyl-phosphate N-acetylglucosaminephosphotransferase: dpagt1 (141335565).
2. N-Acetyl-D-glucosaminyldiphosphodolichol => N,N'-Chitobiosyldiphosphodolichol. UDP-N-acetyl-D-glucosamine + N-Acetyl-D-glucosaminyldiphosphodolichol <=> UDP + N,N'-Chitobiosyldiphosphodolichol (R05970, EC 2.4.1.141). Catalysed by beta-1,4-N-acetylglucosaminyltransferase: 141288400, alg13 (141293121); beta-1,4-N-acetylglucosaminyltransferase: alg14 (141300702).
3. N,N'-Chitobiosyldiphosphodolichol => (GlcNAc)2 (Man)1 (PP-Dol)1. GDP-D-mannose + N,N'-Chitobiosyldiphosphodolichol <=> GDP + G00003 (R05972, EC 2.4.1.142). Catalysed by beta-1,4-mannosyltransferase: alg1 (141335466).
4. (GlcNAc)2 (Man)1 (PP-Dol)1 => (GlcNAc)2 (Man)2 (PP-Dol)1. GDP-D-mannose + G00003 <=> GDP + G00004 (R05973, EC 2.4.1.132). Catalysed by alpha-1,3/alpha-1,6-mannosyltransferase: alg2 (141342943).
5. (GlcNAc)2 (Man)2 (PP-Dol)1 => (GlcNAc)2 (Man)3 (PP-Dol)1. GDP-D-mannose + G00004 <=> GDP + G00005 (R06238, EC 2.4.1.257). Catalysed by alpha-1,3/alpha-1,6-mannosyltransferase: alg2.
6. (GlcNAc)2 (Man)3 (PP-Dol)1 => (GlcNAc)2 (Man)4 (PP-Dol)1. G00005 + GDP-D-mannose <=> G10526 + GDP (R06127, EC 2.4.1.131). Catalysed by alpha-1,2-mannosyltransferase: alg11 (141337486).
7. (GlcNAc)2 (Man)4 (PP-Dol)1 => (GlcNAc)2 (Man)5 (PP-Dol)1. G10526 + GDP-D-mannose <=> G00006 + GDP (R06128, EC 2.4.1.131). Catalysed by alpha-1,2-mannosyltransferase: alg11.
8. (GlcNAc)2 (Man)5 (PP-Dol)1 => (GlcNAc)2 (Man)6 (PP-Dol)1. Dolichyl phosphate D-mannose + G00006 <=> Dolichyl phosphate + G10595 (R06258, EC 2.4.1.258). Catalysed by alpha-1,3-mannosyltransferase: alg3 (141344436).
9. (GlcNAc)2 (Man)6 (PP-Dol)1 => (GlcNAc)2 (Man)7 (PP-Dol)1. Dolichyl phosphate D-mannose + G10595 <=> Dolichyl phosphate + G10596 (R06259, EC 2.4.1.259). Catalysed by alpha-1,2-mannosyltransferase: alg9 (141334971).
10. (GlcNAc)2 (Man)7 (PP-Dol)1 => (GlcNAc)2 (Man)8 (PP-Dol)1. Dolichyl phosphate D-mannose + G10596 <=> Dolichyl phosphate + G10597 (R06260, EC 2.4.1.260). Catalysed by alpha-1,6-mannosyltransferase: alg12 (141333803).
11. (GlcNAc)2 (Man)8 (PP-Dol)1 => (GlcNAc)2 (Man)9 (PP-Dol)1. Dolichyl phosphate D-mannose + G10597 <=> Dolichyl phosphate + G00007 (R06261, EC 2.4.1.261). Catalysed by alpha-1,2-mannosyltransferase: alg9.
12. From the substrate of step 1: Dolichyl phosphate => Dolichyl beta-D-glucosyl phosphate. UDP-glucose + Dolichyl phosphate <=> UDP + Dolichyl beta-D-glucosyl phosphate (R01005, EC 2.4.1.117). Catalysed by dolichyl-phosphate beta-glucosyltransferase: alg5 (141299594).
13. Dolichyl beta-D-glucosyl phosphate + (GlcNAc)2 (Man)9 (PP-Dol)1 => (Glc)1 (GlcNAc)2 (Man)9 (PP-Dol)1. Dolichyl D-glucosyl phosphate + G00007 <=> Dolichyl phosphate + G10598 (R06262, EC 2.4.1.267). Catalysed by alpha-1,3-glucosyltransferase: alg6 (141347257).
14. (Glc)1 (GlcNAc)2 (Man)9 (PP-Dol)1 => (Glc)2 (GlcNAc)2 (Man)9 (PP-Dol)1. Dolichyl D-glucosyl phosphate + G10598 <=> Dolichyl phosphate + G10599 (R06263, EC 2.4.1.265). Catalysed by alpha-1,3-glucosyltransferase: alg8 (141292449).
15. (Glc)2 (GlcNAc)2 (Man)9 (PP-Dol)1 => (Glc)3 (GlcNAc)2 (Man)9 (PP-Dol)1. Dolichyl D-glucosyl phosphate + G10599 <=> Dolichyl phosphate + G00008 (R06264, EC 2.4.1.256). Catalysed by alpha-1,2-glucosyltransferase: alg10 (141333444).

N-glycan precursor trimming (module M00073, complete in this genome)
1. (Glc)3 (GlcNAc)2 (Man)9 (Asn)1 => (Glc)2 (GlcNAc)2 (Man)9 (Asn)1. H2O + G00009 <=> beta-D-Glucose + G00171 (R05979, EC 3.2.1.106). Catalysed by mannosyl-oligosaccharide glucosidase: mogs (141336619).
2. (Glc)2 (GlcNAc)2 (Man)9 (Asn)1 => (Glc)1 (GlcNAc)2 (Man)9 (Asn)1. H2O + G00171 <=> D-Glucose + G00010 (R05980, EC 3.2.1.207). Catalysed by mannosyl-oligosaccharide alpha-1,3-glucosidase: ganabb (141288107), ganaba (141334351).
3. (Glc)1 (GlcNAc)2 (Man)9 (Asn)1 => (GlcNAc)2 (Man)9 (Asn)1. H2O + G00010 <=> D-Glucose + G00011 (R05981, EC 3.2.1.207). Catalysed by mannosyl-oligosaccharide alpha-1,3-glucosidase: ganabb, ganaba.
4. (GlcNAc)2 (Man)9 (Asn)1 => (GlcNAc)2 (Man)8 (Asn)1. H2O + G00011 <=> D-Mannose + G10694 (R06722, EC 3.2.1.209). Catalysed by endoplasmic reticulum Man9GlcNAc2 1,2-alpha-mannosidase: man1b1a (141292724), man1b1b (141334703).
5. (GlcNAc)2 (Man)8 (Asn)1 => (GlcNAc)2 (Man)5 (Asn)1. G10694 + 3 H2O <=> G00012 + 3 D-Mannose (R12479, EC 3.2.1.113). Catalysed by mannosyl-oligosaccharide alpha-1,2-mannosidase: man1a2 (141340879).

N-glycan biosynthesis, complex type (module M00075, partly present)
1. (GlcNAc)3 (Man)5 (Asn)1 => (GlcNAc)3 (Man)3 (Asn)1. G00013 + 2 H2O <=> G00014 + 2 alpha-D-Mannose (R05984, EC 3.2.1.114). Catalysed by alpha-mannosidase II: man2a2 (141301720), man2a1 (141335425).
2. (GlcNAc)3 (Man)3 (Asn)1 => (GlcNAc)4 (Man)3 (Asn)1. Reaction R05985. No gene is listed for this step.
3. (GlcNAc)4 (Man)3 (Asn)1 => (GlcNAc)5 (Man)3 (Asn)1. UDP-N-acetyl-D-glucosamine + G00015 <=> UDP + G00019 (R05986, EC 2.4.1.144). Catalysed by beta-1,4-mannosyl-glycoprotein beta-1,4-N-acetylglucosaminyltransferase: mgat3a (141324473), mgat3b (141346941).
4. From the product of step 2: (GlcNAc)4 (Man)3 (Asn)1 => (GlcNAc)5 (Man)3 (Asn)1. UDP-N-acetyl-D-glucosamine + G00015 <=> UDP + G00020 (R05987, EC 2.4.1.145). Catalysed by alpha-1,3-mannosylglycoprotein beta-1,4-N-acetylglucosaminyltransferase A/B: mgat4b (141288368), 141288609, mgat4a (141340727).
5. (GlcNAc)5 (Man)3 (Asn)1 => (GlcNAc)6 (Man)3 (Asn)1. Reaction R05991. No gene is listed for this step.
6. (GlcNAc)6 (Man)3 (Asn)1 => (GlcNAc)7 (Man)3 (Asn)1. UDP-N-acetyl-D-glucosamine + G00021 <=> UDP + G00022 (R05992, EC 2.4.1.201). Catalysed by alpha-1,3-mannosylglycoprotein beta-1,4-N-acetylglucosaminyltransferase C: 141291239, mgat4c (141345679).
7. From the product of step 2: (GlcNAc)4 (Man)3 (Asn)1 => Core fucose. GDP-L-fucose + G00015 <=> GDP + Core fucose (R05988, EC 2.4.1.68). Catalysed by glycoprotein 6-alpha-L-fucosyltransferase: 141283427.
8. Core fucose => (Gal)2 (GlcNAc)4 (LFuc)1 (Man)3 (Asn)1. 2 UDP-D-galactose + Core fucose <=> 2 UDP + G00017 (R05989, EC 2.4.1.38). Catalysed by beta-1,4-galactosyltransferase 1: b4galt1l (141288577), b4galt1 (141336507); beta-1,4-galactosyltransferase 3: b4galt3 (141290849), 141342626.
9. (Gal)2 (GlcNAc)4 (LFuc)1 (Man)3 (Asn)1 => DS 3. Reaction R05990. No gene is listed for this step.

Further reactions
- (Glc)3 (GlcNAc)2 (Man)9 (PP-Dol)1 + Protein asparagine => Dolichyl diphosphate + (Glc)3 (GlcNAc)2 (Man)9 (Asn)1. Protein asparagine + G00008 <=> Dolichyl diphosphate + G00009 (R05976, EC 2.4.99.18). Catalysed by dolichyl-diphosphooligosaccharide---protein glycosyltransferase: 141289405, stt3b (141342731); dolichyl-diphosphooligosaccharide---protein glycosyltransferase subunit 1 (ribophorin I): rpn1 (141293697); dolichyl-diphosphooligosaccharide---protein glycosyltransferase subunit 2 (ribophorin II): rpn2 (141293915); dolichyl-diphosphooligosaccharide---protein glycosyltransferase subunit DAD1/OST2: 141291488, dad1 (141343889); dolichyl-diphosphooligosaccharide---protein glycosyltransferase subunit DDOST/WBP1: ddost (141291133); dolichyl-diphosphooligosaccharide---protein glycosyltransferase subunit MAGT1/TUSC3: magt1 (141288469), tusc3 (141337028); oligosaccharyltransferase complex subunit OSTC: ostc (141330958); transmembrane protein 258: tmem258 (141315900); dolichyl-diphosphooligosaccharide--protein glycosyltransferase subunit KCP2: krtcap2 (141343376).
- Dolichol => Dolichyl phosphate. CTP + Dolichol <=> CDP + Dolichyl phosphate (R01018, EC 2.7.1.108). Catalysed by dolichol kinase: dolk (141292262).
- GDP-mannose + Dolichyl phosphate => Dolichyl phosphate D-mannose. GDP-mannose + Dolichyl phosphate <=> GDP + Dolichyl phosphate D-mannose (R01009, EC 2.4.1.83). Catalysed by dolichol phosphate-mannose biosynthesis regulatory protein: dpm2 (141335554); dolichol-phosphate mannosyltransferase subunit 3: dpm3 (141290107).
- (GlcNAc)2 (Man)5 (Asn)1 => (GlcNAc)3 (Man)5 (Asn)1. UDP-N-acetyl-D-glucosamine + G00012 <=> UDP + G00013 (R05983, EC 2.4.1.101). Catalysed by alpha-1,3-mannosyl-glycoprotein beta-1,2-N-acetylglucosaminyltransferase: mgat1a (141284856), mgat1b (141289757).
- Dolichyl diphosphate => Dolichyl phosphate. Dolichyl diphosphate + H2O <=> Dolichyl phosphate + Orthophosphate (R01004, EC 3.6.1.43). Catalysed by dolichyldiphosphatase: dolpp1 (141292523).
- Polyprenol => Dolichol. Dolichol + NADP+ <=> Polyprenol + NADPH + H+ (R12299, EC 1.3.1.94). Catalysed by 3-oxo-5-alpha-steroid 4-dehydrogenase 3 / polyprenol reductase: srd5a3 (141283616).
- Polyprenol => ditrans,polycis-Polyprenal. Polyprenol + NAD+ <=> ditrans,polycis-Polyprenal + NADH + H+ (R13402, EC 1.1.1.441). Catalysed by polyprenol dehydrogenase [NAD(P)H]: dhrsx (141337010).
- ditrans,polycis-Polyprenal => Dolichal. Dolichal + NADP+ <=> ditrans,polycis-Polyprenal + NADPH + H+ (R13444, EC 1.3.1.94). Catalysed by 3-oxo-5-alpha-steroid 4-dehydrogenase 3 / polyprenol reductase: srd5a3.
- Dolichal => Dolichol. Dolichol + NADP+ <=> Dolichal + NADPH + H+ (R13403, EC 1.1.1.441). Catalysed by polyprenol dehydrogenase [NAD(P)H]: dhrsx.

Interactions and regulation (reference wiring, genes placed by orthology)
- man1b1a/man1b1b is linked to man1a2 (relation type not given).
- man1a2 is linked to mgat1a/mgat1b (relation type not given).

Other genes on the map
- st6gal2a (141340443): beta-galactoside alpha-2,6-sialyltransferase (sialyltransferase 2) [K00779; EC 2.4.3.1]
- st6gal2b (141346698): beta-galactoside alpha-2,6-sialyltransferase (sialyltransferase 2) [K00779; EC 2.4.3.1]

Modules complete in this genome
- N-glycan precursor biosynthesis (M00055)
- N-glycosylation by oligosaccharyltransferase (M00072)
- N-glycan precursor trimming (M00073)
